Pathway: Acarbose and validamycin biosynthesis - Acetobacter aceti
KEGG pathway aace00525
Organism: Acetobacter aceti (Prokaryotes > Bacteria > Alphaproteobacteria > Acetobacter)
The steps and any description are KEGG's general ones. This genome's genes are matched to them by orthology.
Class: Metabolism > Biosynthesis of other secondary metabolites

[Reactions]
- D-Glucose 1-phosphate => dTDP-glucose. dTTP + D-Glucose 1-phosphate <=> Diphosphate + dTDP-glucose (R02328, EC 2.7.7.24). Catalysed by glucose-1-phosphate thymidylyltransferase: A0U92_14270.
- dTDP-glucose => dTDP-4-oxo-6-deoxy-D-glucose. dTDP-glucose <=> dTDP-4-oxo-6-deoxy-D-glucose + H2O (R06513, EC 4.2.1.46). Catalysed by dTDP-glucose 4,6-dehydratase: A0U92_14275.
